Gluconeogenesis in Comamonas terrigena

Class: Carbohydrate biosynthesis. Proteins placed by automatic annotation (unreviewed entries).

Member: phosphoenolpyruvate carboxykinase (GTP) (EC 4.1.1.32). Genes: pckG (CRM82_03175, A0A2A7UR49)
  oxaloacetate + GTP = phosphoenolpyruvate + GDP + CO2 [RHEA:10388]
Member: pyruvate, water dikinase (EC 2.7.9.2). Genes: CRM82_08945 (A0A2A7UU40)
  pyruvate + ATP + H2O = phosphoenolpyruvate + AMP + phosphate + 2 H(+) [RHEA:11364]
Member: glucose-6-phosphate isomerase (EC 5.3.1.9). Genes: pgi (CRM82_06015, A0A2A7USK0), pgi (CRM82_16075, A0A2A7UXL4)
  alpha-D-glucose 6-phosphate = beta-D-fructose 6-phosphate [RHEA:11816]
Member: triose-phosphate isomerase (EC 5.3.1.1). Genes: tpiA (CRM82_08305, A0A2A7V030)
  D-glyceraldehyde 3-phosphate = dihydroxyacetone phosphate [RHEA:18585]
